ccrgem Chondrus 1.3: gluconeogenesis II (Methanobacterium thermoautotrophicum)
Organism: Chondrus crispus
10 reactions and 44 genes.

reaction | equation | compartment | EC | gene rule | PMID
pyruvate kinase I | ATP + pyruvate ⇌ phosphoenolpyruvate + ADP + H+ | cytosol | - | (CHC_T00008482001_1) or (CHC_T00008652001_1) or (CHC_T00008530001_1) or (CHC_T00008482001) or (CHC_T00008652001) or (CHC_T00008530001) | -
enolase | 2-phospho-D-glycerate ⇌ phosphoenolpyruvate + H2O | cytosol | - | (CHC_T00008696001_1) or (CHC_T00009127001_1) or (CHC_T00009127001) or (CHC_T00008696001) or (CHC_T00008490001) | -
PEP carboxylase | hydrogencarbonate + phosphoenolpyruvate → phosphate + oxaloacetate | cytosol | - | CHC_T00008437001_1 | -
carbonic anhydrase | H+ + hydrogencarbonate ⇌ CO2 + H2O | cytosol | - | (CHC_T00007098001_1) or (CHC_T00002086001_1) or (CHC_T00010062001_1) or (CHC_T00010311001_1) or (CHC_T00010321001_1) or (CHC_T00010321001) | -
2-Phospho-D-glycerate 2,3-phosphomutase | 2-phospho-D-glycerate ⇌ 3-phospho-D-glycerate | cytosol | - | (CHC_T00001519001_1) or (CHC_T00004201001_1) or (CHC_T00007707001_1) or (CHC_T00000449001_1) or (CHC_T00001241001_1) or (CHC_T00004490001_1) | -
glucose-6-phosphate isomerase | D-glucopyranose 6-phosphate ⇌ β-D-fructofuranose 6-phosphate | cytosol | - | (CHC_T00008268001_1) or (CHC_T00009370001_1) or (CHC_T00009370001) | -
Pyruvate:carbon-dioxide ligase (ADP-forming) | hydrogencarbonate + ATP + pyruvate → phosphate + H+ + ADP + oxaloacetate | cytosol | - | CHC_T00009426001_1 | -
fructose-1,6-biphosphate aldolase | fructose 1,6-bisphosphate ⇌ glycerone phosphate + D-glyceraldehyde 3-phosphate | cytosol | - | (CHC_T00008586001_1) or (CHC_T00008586001) | -
triose-phosphate isomerase | D-glyceraldehyde 3-phosphate ⇌ glycerone phosphate | cytosol | - | (CHC_T00009523001_1) or (CHC_T00009545001_1) or (CHC_T00009126001_1) or (CHC_T00009126001) or (CHC_T00009545001) | -
pyruvate oxidoreductase | coenzyme A + pyruvate + 2 an oxidized ferredoxin [iron-sulfur] cluster ⇌ acetyl-CoA + H+ + 2 a reduced ferredoxin [iron-sulfur] cluster + CO2 | cytosol | - | (CHC_T00008442001_1) or (CHC_T00003376001_1) or (CHC_T00001730001_1) or (CHC_T00008758001_1) or (CHC_T00001454001_1) or (CHC_T00000866001_1) or (CHC_T00000865001_1) or (CHC_T00003402001_1) or (CHC_T00009061001_1) | -

Genes: CHC_T00008482001_1, CHC_T00008652001_1, CHC_T00008530001_1, CHC_T00008482001, CHC_T00008652001, CHC_T00008530001, CHC_T00007098001_1, CHC_T00002086001_1, CHC_T00010062001_1, CHC_T00010311001_1, CHC_T00010321001_1, CHC_T00010321001, CHC_T00009523001_1, CHC_T00009545001_1, CHC_T00009126001_1, CHC_T00009126001, CHC_T00009545001, CHC_T00001519001_1, CHC_T00004201001_1, CHC_T00007707001_1, CHC_T00000449001_1, CHC_T00001241001_1, CHC_T00004490001_1, CHC_T00008696001_1, CHC_T00009127001_1, CHC_T00009127001, CHC_T00008696001, CHC_T00008490001, CHC_T00008268001_1, CHC_T00009370001_1, CHC_T00009370001, CHC_T00009426001_1, CHC_T00008437001_1, CHC_T00008586001_1, CHC_T00008586001, CHC_T00008442001_1, CHC_T00003376001_1, CHC_T00001730001_1, CHC_T00008758001_1, CHC_T00001454001_1, CHC_T00000866001_1, CHC_T00000865001_1, CHC_T00003402001_1, CHC_T00009061001_1